# Thiamine metabolism - Achromobacter spanius
KEGG pathway asw00730
Organism: Achromobacter spanius (Prokaryotes > Bacteria > Betaproteobacteria > Achromobacter)
Derived from the reference map by orthology, which does not show that the pathway is active here.
Class: Metabolism > Metabolism of cofactors and vitamins

[Thiamine salvage pathway, HMP/HET => TMP (module M00899, complete in this genome)]
1. 5-(2-Hydroxyethyl)-4-methylthiazole => 4-Methyl-5-(2-phosphooxyethyl)thiazole. ATP + 5-(2-Hydroxyethyl)-4-methylthiazole <=> ADP + 4-Methyl-5-(2-phosphooxyethyl)thiazole (R04448, EC 2.7.1.50). Catalysed by hydroxyethylthiazole kinase: CVS48_21735.
2. New starting compound: 4-Amino-5-hydroxymethyl-2-methylpyrimidine => 4-Amino-2-methyl-5-(phosphooxymethyl)pyrimidine. ATP + 4-Amino-5-hydroxymethyl-2-methylpyrimidine <=> ADP + 4-Amino-2-methyl-5-(phosphooxymethyl)pyrimidine (R03471, EC 2.7.1.49). Catalysed by hydroxymethylpyrimidine/phosphomethylpyrimidine kinase: CVS48_03340, thiD (CVS48_03700).
3. 4-Amino-2-methyl-5-(phosphooxymethyl)pyrimidine => 4-Amino-5-hydroxymethyl-2-methylpyrimidine diphosphate. ATP + 4-Amino-2-methyl-5-(phosphooxymethyl)pyrimidine <=> ADP + 4-Amino-5-hydroxymethyl-2-methylpyrimidine diphosphate (R04509, EC 2.7.4.7). Catalysed by hydroxymethylpyrimidine/phosphomethylpyrimidine kinase: CVS48_03340, thiD.
4. 4-Amino-5-hydroxymethyl-2-methylpyrimidine diphosphate + 4-Methyl-5-(2-phosphooxyethyl)thiazole => Thiamin monophosphate. 4-Amino-5-hydroxymethyl-2-methylpyrimidine diphosphate + 4-Methyl-5-(2-phosphooxyethyl)thiazole <=> Diphosphate + Thiamin monophosphate (R03223, EC 2.5.1.3). Catalysed by thiamine-phosphate pyrophosphorylase: CVS48_03345.

[Thiamine biosynthesis, prokaryotes, AIR (+ DXP/tyrosine) => TMP/TPP (module M00127, partly present)]
1. Sulfur-carrier protein => Adenylyl-[sulfur-carrier protein]. Reaction R07459. No gene is listed for this step.
2. Adenylyl-[sulfur-carrier protein] => Thiocarboxy-[sulfur-carrier protein]. Reaction R07461. No gene is listed for this step.
3. New starting compound: L-Tyrosine => Iminoglycine. Reaction R10246. No gene is listed for this step.
4. 1-Deoxy-D-xylulose 5-phosphate + Iminoglycine + Thiocarboxy-[sulfur-carrier protein] => 2-[(2R,5Z)-2-Carboxy-4-methylthiazol-5(2H)-ylidene]ethyl phosphate. 1-Deoxy-D-xylulose 5-phosphate + Iminoglycine + Thiocarboxy-[sulfur-carrier protein] <=> 2-[(2R,5Z)-2-Carboxy-4-methylthiazol-5(2H)-ylidene]ethyl phosphate + Sulfur-carrier protein + 2 H2O (R10247, EC 2.8.1.10). Catalysed by thiazole synthase: CVS48_03695.
5. 2-[(2R,5Z)-2-Carboxy-4-methylthiazol-5(2H)-ylidene]ethyl phosphate => 2-(2-Carboxy-4-methylthiazol-5-yl)ethyl phosphate. Reaction R09977. No gene is listed for this step.
6. New starting compound: Aminoimidazole ribotide => 4-Amino-2-methyl-5-(phosphooxymethyl)pyrimidine. Aminoimidazole ribotide + S-Adenosyl-L-methionine <=> 4-Amino-2-methyl-5-(phosphooxymethyl)pyrimidine + 5'-Deoxyadenosine + L-Methionine + Formate + CO (R03472, EC 4.1.99.17). Catalysed by phosphomethylpyrimidine synthase: CVS48_08050.
7. 4-Amino-2-methyl-5-(phosphooxymethyl)pyrimidine => 4-Amino-5-hydroxymethyl-2-methylpyrimidine diphosphate. Reaction R04509 (CVS48_03340, thiD), as in step 3 of module M00899.
8. 4-Amino-5-hydroxymethyl-2-methylpyrimidine diphosphate + 2-(2-Carboxy-4-methylthiazol-5-yl)ethyl phosphate => Thiamin monophosphate. 4-Amino-5-hydroxymethyl-2-methylpyrimidine diphosphate + 2-(2-Carboxy-4-methylthiazol-5-yl)ethyl phosphate <=> Thiamin monophosphate + Diphosphate + CO2 (R10712, EC 2.5.1.3). Catalysed by thiamine-phosphate pyrophosphorylase: CVS48_03345.
9. Thiamin monophosphate => Thiamin diphosphate. ATP + Thiamin monophosphate <=> ADP + Thiamin diphosphate (R00617, EC 2.7.4.16). Catalysed by thiamine-monophosphate kinase: thiL (CVS48_11040).

[Further reactions]
  Thiamin monophosphate => Thiamine. Thiamin monophosphate + H2O <=> Thiamine + Orthophosphate (R02135, EC 3.1.3.100). Catalysed by ribosome biogenesis GTPase / thiamine phosphate phosphatase: rsgA (CVS48_27335).
  Thiamin diphosphate => Thiamin monophosphate. Thiamin diphosphate + H2O <=> Thiamin monophosphate + Orthophosphate (R00615, EC 3.6.1.-). Catalysed by ribosome biogenesis GTPase / thiamine phosphate phosphatase: rsgA.
  Thiamin diphosphate => Thiamin triphosphate. Thiamin diphosphate + ADP <=> Thiamin triphosphate + AMP (R11319, EC 2.7.4.3). Catalysed by adenylate kinase: CVS48_22480.
  D-Glyceraldehyde 3-phosphate + Pyruvate => 1-Deoxy-D-xylulose 5-phosphate. Pyruvate + D-Glyceraldehyde 3-phosphate <=> 1-Deoxy-D-xylulose 5-phosphate + CO2 (R05636, EC 2.2.1.7). Catalysed by 1-deoxy-D-xylulose-5-phosphate synthase: CVS48_27015.
  [Enzyme]-cysteine + L-Cysteine => [Enzyme]-S-sulfanylcysteine. [Enzyme]-cysteine + L-Cysteine <=> [Enzyme]-S-sulfanylcysteine + L-Alanine (R07460, EC 2.8.1.7). Catalysed by cysteine desulfurase: CVS48_21930.

[Modules complete in this genome]
  Thiamine salvage pathway, HMP/HET => TMP (M00899)
